Fatty Acid Degradation in Bryobacter aggregatus MPL3
Subsystem of EMBL GEMs Bryobacter aggregatus MPL3, a genome-scale metabolic model of Bryobacter aggregatus MPL3. It holds 3 reactions and 2 genes.
The model file names no subsystems; reactions are grouped by the subsystem or pathway that their identifiers have in BiGG, VMH, KEGG or MetaCyc, so a group may be only a fragment of its pathway.

reaction | equation | compartment | EC | gene rule | PMID
ACOAD1: Acyl-CoA dehydrogenase (butanoyl-CoA) | Crotonoyl-CoA + H+ + NADH → Butanoyl-CoA + NAD+ | cytosol | 1.3.99.2 | WP_031498850.1 | -
ACOAD2: Acyl-CoA dehydrogenase (hexanoyl-CoA) | H+ + Trans-Hex-2-enoyl-CoA + NADH → Hexanoyl-CoA (n-C6:0CoA) + NAD+ | cytosol | 1.3.1.44 | WP_031498850.1 | -
FACOAL140: Fatty acid  CoA ligase  tetradecanoate | ATP + CoA + Tetradecanoate (n-C14:0) → AMP + Diphosphate + Tetradecanoyl-CoA (n-C14:0CoA) | cytosol | - | WP_051669502.1 | -

Genes: WP_031498850.1, WP_051669502.1